PEF1
Organism: Homo sapiens
Evidence: text mining, prediction, high-throughput screens or automatic expansion of pathway diagrams; not curated as such by hand
Identifier: Q9UBV8
Protein name: Peflin

Text-mined or predicted regulation:
Transcription factors without a cited paper, each regulates transcription of PEF1: CTCF, ETS1, FOS, HNF4A, STAT1 [PAZAR, DoRothEA confidence D]; E2F1 [RegNetwork, TRED, DoRothEA confidence D]; SRF [ReMap, DoRothEA confidence D]; YY1 [ENCODE-proximal]